Organism: Punica granatum
Source: MapMan bin assignment (PLAZA 5.0)

Genes assigned to this bin (1):
- PGR044G0798

MapMan bin: Lipid metabolism > sphingolipid biosynthesis > serine C-palmitoyltransferase complex > catalytic subunit LCB2
Identifier: 5.4.1.2
Parent bin: Lipid metabolism > sphingolipid biosynthesis > serine C-palmitoyltransferase complex
